# MAPK signaling pathway - yeast - Encephalitozoon cuniculi
KEGG pathway ecu04011
Organism: Encephalitozoon cuniculi (Eukaryotes > Fungi > Fungi incertae sedis > Microsporidia)
The steps and any description are KEGG's general ones. This genome's genes are matched to them by orthology.
Class: Environmental Information Processing > Signal transduction

The S. cerevisiae genome encodes multiple MAP kinase orthologs. One (Fus3) mediates cellular response to peptide pheromones. Another (Kss1) permits adjustment to nutrient limiting conditions. A third (Hog1) is necessary for survival under hyperosmotic conditions. A fourth (Slt2/Mpk1) is required for repair of injuries to the cell wall. As in mammalian cells, these pathways consist of a conserved module in which three kinases phosphorylate each other in sequence. The MAPK is phosphorylated by the MAPK/ERK kinase (MAPKK/MEK), which is itself phosphorylated by a MEK kinase (MAPKKK/MEKK).

## Interactions and regulation (reference wiring, genes placed by orthology)
- Key: -> activation, -| inhibition, => induced expression, =| repressed expression, --- binding, -+- dissociation, ..> indirect effect, -/- lost interaction, ... state change.
- ECU03_0550 [ROM1_2] -> ECU10_0350 [RHOA]

## Genes
- ECU11_1980: protein kinase [K02218; EC 2.7.11.1]
- ECU03_1560: Rho-like GTPase [K04393]
- ECU11_2030: homeodomain family transcription factor STE12 [K11215]
- ECU03_0550: uncharacterized protein [K19842]
- ECU11_0450: uncharacterized protein [K00888; EC 2.7.1.67]
- ECU03_0330: uncharacterized protein [K00889; EC 2.7.1.68]
- ECU10_0350: Rho GTPase [K04513]
- ECU08_0260: cyclin [K23469]
- ECU09_1030: cyclin [K23469]
- ECU05_0270: glycerol 3 phosphate dehydrogenase [K00006; EC 1.1.1.8]
